Methane metabolism in Exiguobacterium antarcticum (strain B7)
Subsystem of Path2Models BMID000000142685, a genome-scale metabolic model of Exiguobacterium antarcticum (strain B7). It holds 23 reactions and 32 genes.
The model assigns no subsystems; reactions are grouped by the KEGG pathway of their KEGG reaction, so a group may be only a fragment of its pathway. Arrows are two-way because the pipeline did not curate directions.

- D-fructofuranose 1,6-bisphosphate(4-) <-> D-glyceraldehyde 3-phosphate + glycerone phosphate in the intracellular. D-fructose-1,6-bisphosphate D-glyceraldehyde-3-phosphate-lyase (glycerone-phosphate-forming) (EC 4.1.2.13), encoded by Eab7_2540.
- H(+) + ADP + glycerone phosphate <-> ATP + glycerone in the intracellular. ATP:glycerone phosphotransferase (EC 2.7.1.29), encoded by Eab7_1060 or Eab7_1061.
- H(+) + D-fructofuranose 1,6-bisphosphate(4-) + ADP <-> ATP + beta-D-fructofuranose 6-phosphate(2-) in the intracellular. ATP:D-fructose-6-phosphate 1-phosphotransferase (EC 2.7.1.11), encoded by Eab7_2058 or Eab7_2170 or Eab7_2537.
- H2O + D-fructofuranose 1,6-bisphosphate(4-) <-> beta-D-fructofuranose 6-phosphate(2-) + phosphate in the intracellular. D-Fructose-1,6-bisphosphate 1-phosphohydrolase (EC 3.1.3.11), encoded by Eab7_2170 or Eab7_2537 or Eab7_2058.
- beta-D-fructofuranose 6-phosphate(2-) <-> D-arabino-hex-3-ulose 6-phosphate(2-) in the intracellular. D-arabino-hex-3-ulose-6-phosphate isomerase (EC 5.3.1.27), encoded by Eab7_2215.
- D-ribulose 5-phosphate(2-) + formaldehyde <-> D-arabino-hex-3-ulose 6-phosphate(2-) in the intracellular. D-arabino-hex-3-ulose-6-phosphate formaldehyde-lyase (D-ribulose-5-phosphate-forming) (EC 4.1.2.-, 4.1.2.43), encoded by Eab7_2216.
- H(+) + NADH(2-) + oxaloacetate <-> NAD(+) + (S)-malate in the intracellular. (S)-malate:NAD+ oxidoreductase (EC 1.1.1.299, 1.1.1.37, 1.1.1.38), encoded by Eab7_2053.
- H(+) + NADH(2-) + 3-phospho-hydroxypyruvate <-> 3-phospho-D-glycerate + NAD(+) in the intracellular. 3-Phospho-D-glycerate:NAD+ 2-oxidoreductase (EC 1.1.1.95), encoded by Eab7_1551.
- 3-phospho-D-glycerate <-> 2-phospho-D-glycerate in the intracellular. 2-Phospho-D-glycerate 2,3-phosphomutase (EC 5.4.2.1, 5.4.2.4), encoded by Eab7_2237 or Eab7_2815.
- H2O + phosphoenolpyruvate <-> 2-phospho-D-glycerate in the intracellular. 2-phospho-D-glycerate hydro-lyase (phosphoenolpyruvate-forming) (EC 4.2.1.11), encoded by Eab7_2236.
- H(+) + NADH(2-) + S-formylglutathionate(1-) <-> S-(hydroxymethyl)glutathione(1-) + NAD(+) in the intracellular. S-(hydroxymethyl)glutathione dehydrogenase (EC 1.-.-.-, 1.1.1.284), encoded by Eab7_2052.
- H(+) + NADH(2-) + formaldehyde <-> methanol + NAD(+) in the intracellular. methanol:NAD+ oxidoreductase (EC 1.1.1.244), encoded by Eab7_2037.
- hydrogen peroxide + formaldehyde <-> methanol + dioxygen in the intracellular. Methanol:oxygen oxidereductase (EC 1.1.3.13), encoded by Eab7_2037.
- 2 H(+) + 2 ferrocytochrome c + formaldehyde <-> methanol + 2 ferricytochrome c in the intracellular. methanol:ferricytochrome-c oxidoreductase (EC 1.1.2.7), encoded by Eab7_2037.
- CoA + acetyl phosphate(2-) <-> acetyl-CoA(4-) + phosphate in the intracellular. acetyl-CoA:phosphate acetyltransferase (EC 2.3.1.8), encoded by Eab7_0206.
- diphosphate(3-) + AMP + acetyl-CoA(4-) <-> CoA + acetate + ATP in the intracellular. Acetate:CoA ligase (AMP-forming) (EC 6.2.1.1), encoded by Eab7_2083.
- acetyl phosphate(2-) + ADP <-> acetate + ATP in the intracellular. ATP:acetate phosphotransferase (EC 2.7.2.1, 2.7.2.15), encoded by Eab7_2072.
- H(+) + CO(2) + reduced ferredoxin + acetyl-CoA(4-) <-> CoA + oxidized ferredoxin + pyruvate in the intracellular. pyruvate:ferredoxin 2-oxidoreductase (CoA-acetylating) (EC 1.2.7.-, 1.2.7.1), encoded by Eab7_0358 or Eab7_0359 or Eab7_0360 or Eab7_0361 or Eab7_0581 or Eab7_0888 or Eab7_1857 or Eab7_1858 or Eab7_1859 or Eab7_1860.
- H2O + pyruvate + ATP <-> 2 H(+) + AMP + phosphoenolpyruvate + phosphate in the intracellular. ATP:pyruvate,water phosphotransferase (EC 2.7.9.2), encoded by Eab7_2057.
- H(+) + oxaloacetate + phosphate <-> CO(2) + H2O + phosphoenolpyruvate in the intracellular. phosphate:oxaloacetate carboxy-lyase (adding phosphate;phosphoenolpyruvate-forming) (EC 4.1.1.31), encoded by Eab7_2132.
- (6R)-5,10-methylenetetrahydrofolate + H2O + glycine <-> L-serine + (6S)-5,6,7,8-tetrahydrofolate in the intracellular. 5,10-Methylenetetrahydrofolate:glycine hydroxymethyltransferase (EC 2.1.2.1), encoded by Eab7_2501 or Eab7_0858.
- H2O + glycine + 5,10-methylenetetrahydromethanopterin(3-) <-> L-serine + 5,6,7,8-tetrahydromethanopterin(3-) in the intracellular. 5,10-methylenetetrahydromethanopterin:glycine hydroxymethyltransferase (EC 2.1.2.-, 2.1.2.1), encoded by Eab7_2501.
- L-serine + glyoxylate <-> glycine + 3-hydroxypyruvate in the intracellular. L-Serine:glyoxylate aminotransferase (EC 2.6.1.45), encoded by Eab7_2501.

Genes: Eab7_2540, Eab7_2236, Eab7_2237, Eab7_2815, Eab7_2058, Eab7_2170, Eab7_2537, Eab7_2083, Eab7_2053, Eab7_2216, Eab7_2215, Eab7_1551, Eab7_2501, Eab7_0858, Eab7_0206, Eab7_2072, Eab7_1060, Eab7_1061, Eab7_2052, Eab7_2037, Eab7_0358, Eab7_0359, Eab7_0360, Eab7_0361, Eab7_0581, Eab7_0888, Eab7_1857, Eab7_1858, Eab7_1859, Eab7_1860, Eab7_2132, Eab7_2057